Organism: Paenibacillus baekrokdamisoli. Proteins placed by automatic annotation (unreviewed entries).

Sub-pathway: (S)-malate from fumarate
Step 1 of 1: fumarate hydratase (EC 4.2.1.2). Genes: fumC (Back11_62400, A0A3G9J973)
  (S)-malate = fumarate + H2O [RHEA:12460]

Sub-pathway: oxaloacetate from (S)-malate (quinone route)
Step 1 of 1: malate dehydrogenase (quinone) (EC 1.1.5.4). Genes: mqo (Back11_15270, A0A3G9IPI9)
  (S)-malate + a quinone = a quinol + oxaloacetate [RHEA:46012]

Sub-pathway: isocitrate from oxaloacetate
Step 1 of 2: citrate synthase (unknown stereospecificity) (EC 2.3.3.16); citrate (Si)-synthase (EC 2.3.3.1). Genes: citZ (Back11_28210, A0A3G9ISW9), Back11_35760 (A0A3G9J8T7)
  oxaloacetate + acetyl-CoA + H2O = citrate + CoA + H(+) [RHEA:16845]
Step 2 of 2: aconitate hydratase (EC 4.2.1.3); 2-methylisocitrate dehydratase (EC 4.2.1.99). Genes: citB (Back11_40330, A0A3G9JF82)
  citrate = D-threo-isocitrate [RHEA:10336]
  (2S,3R)-3-hydroxybutane-1,2,3-tricarboxylate = 2-methyl-cis-aconitate + H2O [RHEA:17941]

Sub-pathway: succinate from succinyl-CoA (ligase route)
Step 1 of 1: succinate--CoA ligase (ADP-forming) (EC 6.2.1.5); succinate--CoA ligase (GDP-forming) (EC 6.2.1.4). Genes: sucD (Back11_22320, A0A3G9IPT9), sucC (Back11_22330, A0A3G9JAG0)
  succinate + ATP + CoA = succinyl-CoA + ADP + phosphate [RHEA:17661]
  GTP + succinate + CoA = succinyl-CoA + GDP + phosphate [RHEA:22120]

Pathway: tricarboxylic acid cycle (carbohydrate metabolism) in Paenibacillus baekrokdamisoli.
